phosphatidylglycerol biosynthesis II (non-plastidic)

Organism: Brassica oleracea var. capitata
Source: Boleracea_capitataCyc enzyme list, placed on PMN pathways by enzyme name (computationally predicted pathway/genome database)

Identifier: PWY4FS-8
Pathway class: Phosphatidylglycerol Biosynthesis
Sub-pathways: CDP-diacylglycerol biosynthesis I
Evidence in the reference record: computational

Summary (from the reference record of this pathway):
The biosynthesis of phosphatidylglycerol occurs at three subcellular locations, chloroplast, mitochondrion and ER. The chloroplastidic pathway (phosphatidylglycerol biosynthesis I (plastidic)) utilizes acyl-ACP as the acyl-donor [PMID 16774646], whereas the non-chloroplastidic pathway (depicted here) uses acyl-CoA as the acyl-donor.

Reaction steps:
[CDP-diacylglycerol biosynthesis I]
1. glycerone phosphate + NAD(P)H + H+ => sn-glycerol 3-phosphate + NAD(P)+ (EC 1.1.1.94; GLYC3PDEHYDROGBIOSYN-RXN)
   no enzyme is linked to this step in the database
2. an acyl-CoA + sn-glycerol 3-phosphate => a 2-lysophosphatidate + coenzyme A (EC 2.3.1.15; RXN-1381)
   enzyme: acyl-CoA:sn-glycerol-3-phosphate 1-O-acyltransferase, encoded by Bol018471, Bol025280, Bol017760, Bol030693, Bol043978, Bol011515, Bol011406, Bol032187, Bol041066, Bol005907, Bol010339, Bol040681, Bol040751, Bol022253, Bol010340, Bol014055, Bol013729, Bol023198
3. an acyl-CoA + a 2-lysophosphatidate => a phosphatidate + coenzyme A (EC 2.3.1.51; RXN-1623)
   enzyme: acyl-CoA:1-acyl-sn-glycerol-3-phosphate 2-O-acyltransferase, encoded by Bol011043, Bol045508, Bol039346, Bol042153, Bol033675, Bol007598, Bol039918, Bol030981, Bol009572
4. CTP + a phosphatidate + H+ => a CDP-diacylglycerol + diphosphate (EC 2.7.7.41; CDPDIGLYSYN-RXN)
   enzyme: CTP:phosphatidate cytidyltransferase, encoded by Bol045620, Bol045569, Bol024900, Bol029532, Bol028511, Bol039677
5. a CDP-diacylglycerol + sn-glycerol 3-phosphate => CMP + a phosphatidylglycerophosphate + H+ (EC 2.7.8.5; PHOSPHAGLYPSYN-RXN)
   enzyme: phosphatidylglycerophosphate synthase, encoded by Bol025334, Bol045391, Bol025401, Bol044183, Bol020418, Bol008648
6. a phosphatidylglycerophosphate + H2O => a phosphatidylglycerol + phosphate (EC 3.1.3.27; PGPPHOSPHA-RXN)
   enzyme: phosphatidylglycerophosphatase, encoded by Bol023765

Genes (40): Bol018471, Bol025280, Bol017760, Bol030693, Bol043978, Bol011515, Bol011406, Bol032187, Bol041066, Bol005907, Bol010339, Bol040681, Bol040751, Bol022253, Bol010340, Bol014055, Bol013729, Bol023198, Bol011043, Bol045508, Bol039346, Bol042153, Bol033675, Bol007598, Bol039918, Bol030981, Bol009572, Bol045620, Bol045569, Bol024900, Bol029532, Bol028511, Bol039677, Bol025334, Bol045391, Bol025401, Bol044183, Bol020418, Bol008648, Bol023765
